Organism: Melopsittacus undulatus. Proteins placed by automatic annotation (unreviewed entries).

Member: succinate-semialdehyde dehydrogenase (NAD(+)) (EC 1.2.1.24); succinate-semialdehyde dehydrogenase [NAD(P)(+)] (EC 1.2.1.16). Genes: LOC101877785 (A0A8C6JEN4)
  succinate semialdehyde + NAD(+) + H2O = succinate + NADH + 2 H(+) [RHEA:13217]

Pathway: 4-aminobutanoate degradation (amino-acid degradation) in Melopsittacus undulatus.
